Organism: Lolium perenne
Source: MapMan bin assignment (PLAZA 5.0)

Component PYL/RCAR (7):
V3.Lp_chr1_0G11496, V3.Lp_chr1_0G14554, V3.Lp_chr2_0G542, V3.Lp_chr3_0G18058, V3.Lp_chr6_0G7222, V3.Lp_chr6_0G8888, V3.Lp_chr7_0.1G9668

Regulatory phosphatase component (4):
V3.Lp_chr1_0G15614, V3.Lp_chr3_0G15828, V3.Lp_chr3_0G16178, V3.Lp_chr1_0G19808

MapMan bin: Phytohormone action > abscisic acid > perception and signalling > receptor activities > cytoplasm-localized receptor complex
Identifier: 11.1.2.1.1
Parent bin: Phytohormone action > abscisic acid > perception and signalling > receptor activities
Child terms with annotated genes: Phytohormone action > abscisic acid > perception and signalling > receptor activities > cytoplasm-localized receptor complex > receptor component PYL/RCAR (7); Phytohormone action > abscisic acid > perception and signalling > receptor activities > cytoplasm-localized receptor complex > regulatory phosphatase component (4)
